Target: Kcnk10
Organism: Rattus norvegicus (translated from human by orthology)
Identifier: Q9JIS4
Protein name: Potassium channel subfamily K member 10

Regulation collected from pathway and interaction resources:
- Phosphorylation at Ser326 by Prkca [PhosphoSite]
- Phosphorylation at Ser359 by Prkca [PhosphoSite]
- Binding partners, no direction known: Kcnk10 [DIP, HINT; PMID 25766236, 30792303, 38755204]